Organism: Chryseobacterium taiwanense. Proteins placed by automatic annotation (unreviewed entries).

Sub-pathway: FAD from FMN
Step 1 of 1: FAD synthase (EC 2.7.7.2); riboflavin kinase (EC 2.7.1.26). Genes: RM51_16725 (A0A0B4E4B8)
  FMN + ATP + H(+) = FAD + diphosphate [RHEA:17237]
  riboflavin + ATP = FMN + ADP + H(+) [RHEA:14357]

Pathway: FAD biosynthesis (cofactor biosynthesis) in Chryseobacterium taiwanense.
